L-tryptophan biosynthesis in Lysinibacillus composti

Class: Amino-acid biosynthesis. Proteins placed by automatic annotation (unreviewed entries).

Sub-pathway: L-tryptophan from chorismate
Step 1 of 5: anthranilate synthase (EC 4.1.3.27). Genes: trpE (EBB45_01795, A0A3N9UWR5)
  chorismate + L-glutamine = anthranilate + pyruvate + L-glutamate + H(+) [RHEA:21732]
Step 2 of 5: anthranilate phosphoribosyltransferase (EC 2.4.2.18). Genes: trpD (EBB45_05575, A0A3N9UHW2)
  N-(5-phospho-beta-D-ribosyl)anthranilate + diphosphate = 5-phospho-alpha-D-ribose 1-diphosphate + anthranilate [RHEA:11768]
Step 3 of 5: phosphoribosylanthranilate isomerase (EC 5.3.1.24). Genes: trpF (EBB45_05585, A0A3N9UHK9)
  N-(5-phospho-beta-D-ribosyl)anthranilate = 1-(2-carboxyphenylamino)-1-deoxy-D-ribulose 5-phosphate [RHEA:21540]
Step 4 of 5: indole-3-glycerol-phosphate synthase (EC 4.1.1.48). Genes: trpC (EBB45_05580, A0A3N9USX6)
  1-(2-carboxyphenylamino)-1-deoxy-D-ribulose 5-phosphate + H(+) = (1S,2R)-1-C-(indol-3-yl)glycerol 3-phosphate + CO2 + H2O [RHEA:23476]
Step 5 of 5: tryptophan synthase (EC 4.2.1.20). Genes: trpB (EBB45_05590, A0A3N9UHT4), trpA (EBB45_05595, A0A3N9UHX2)
  (1S,2R)-1-C-(indol-3-yl)glycerol 3-phosphate + L-serine = D-glyceraldehyde 3-phosphate + L-tryptophan + H2O [RHEA:10532]
